Selenocysteinyl-tRNA(Sec) biosynthesis in Rhizobium gallicum bv. gallicum R602sp

Class: Aminoacyl-tRNA biosynthesis. Proteins placed by automatic annotation (unreviewed entries).

Sub-pathway: L-seryl-tRNA(Sec) from L-serine and tRNA(Sec)
Step 1 of 1: serine--tRNA ligase (EC 6.1.1.11). Genes: serS (RGR602_CH01698, A0A0B4X3D3)
  tRNA(Sec) + L-serine + ATP = L-seryl-tRNA(Sec) + AMP + diphosphate + H(+) [RHEA:42580]
  tRNA(Ser) + L-serine + ATP = L-seryl-tRNA(Ser) + AMP + diphosphate + H(+) [RHEA:12292]
